# Teichoic acid biosynthesis - Aquifex aeolicus
KEGG pathway aae00552
Organism: Aquifex aeolicus (Prokaryotes > Bacteria > Aquificota > Aquifex)
Genes are placed on KEGG's reference pathway by orthology. The organism may not use every step.
Class: Metabolism > Glycan biosynthesis and metabolism

Reactions
- di-trans,poly-cis-Undecaprenyl diphosphate => di-trans,poly-cis-Undecaprenyl phosphate. di-trans,poly-cis-Undecaprenyl diphosphate + H2O <=> di-trans,poly-cis-Undecaprenyl phosphate + Orthophosphate (R05627, EC 3.6.1.27). Catalysed by undecaprenyl-diphosphatase: bacA (aq_2195).
